AMP biosynthesis via de novo pathway in [Bacillus] enclensis

Class: Purine metabolism. Proteins placed by automatic annotation (unreviewed entries).

Sub-pathway: AMP from IMP
Step 1 of 2: adenylosuccinate synthase (EC 6.3.4.4). Genes: purA (GA0061094_3971, A0A0V8H9G2)
  IMP + L-aspartate + GTP = N(6)-(1,2-dicarboxyethyl)-AMP + GDP + phosphate + 2 H(+) [RHEA:15753]
Step 2 of 2: adenylosuccinate lyase (EC 4.3.2.2). Genes: GA0061094_3128 (A0A0V8HGG4)
  N(6)-(1,2-dicarboxyethyl)-AMP = fumarate + AMP [RHEA:16853]
  (2S)-2-[5-amino-1-(5-phospho-beta-D-ribosyl)imidazole-4-carboxamido]succinate = 5-amino-1-(5-phospho-beta-D-ribosyl)imidazole-4-carboxamide + fumarate [RHEA:23920]
